# Sulfur relay system - Kosakonia pseudosacchari
KEGG pathway kpse04122
Organism: Kosakonia pseudosacchari (Prokaryotes > Bacteria > Enterobacteria > Kosakonia)
Derived from the reference map by orthology, which does not show that the pathway is active here.
Class: Genetic Information Processing > Folding, sorting and degradation

[Interactions and regulation (reference wiring, genes placed by orthology)]
  nifS/iscS activates sseA.
  nifS/iscS activates tusA.
  tusA activates tusD.
  tusD activates tusC and tusE.
  tusE activates mnmA by binding.
  moaD binds moeB.
  moaD activates moaE.
  IP581_09775 [ynjE] is linked to nifS/iscS (relation type not given).
  nifS/iscS activates moeB.
  tusB activates tusC.
  nifS/iscS activates thiI.
  thiI binds IP581_01175 [thiF].
  thiS activates IP581_01175 [thiF].

[Genes]
  mnmA (IP581_09155): tRNA 2-thiouridine(34) synthase MnmA [K00566; EC 2.8.1.13]
  sseA (IP581_16765): 3-mercaptopyruvate sulfurtransferase [K01011; EC 2.8.1.1, 2.8.1.2]
  IP581_01175: HesA/MoeB/ThiF family protein [K03148; EC 2.7.7.73]
  thiI (IP581_05075): tRNA 4-thiouridine(8) synthase ThiI [K03151; EC 2.8.1.4]
  thiS (IP581_01170): sulfur carrier protein [K03154]
  moaE (IP581_07015): molybdopterin synthase catalytic subunit MoaE [K03635; EC 2.8.1.12]
  moaD (IP581_07010): sulfur-carrier protein [K03636]
  moaC (IP581_07005): cyclic pyranopterin monophosphate synthase MoaC [K03637; EC 4.6.1.17]
  moaB (IP581_07000): molybdenum cofactor biosynthesis protein B [K03638; EC 2.7.7.75]
  moaA (IP581_06995): GTP 3',8-cyclase MoaA [K03639; EC 4.1.99.22]
  mog (IP581_03430): molybdopterin adenylyltransferase [K03831; EC 2.7.7.75]
  tusA (IP581_21810): tRNA 2-thiouridine synthesizing protein A [K04085; EC 2.8.1.-]
  nifS (IP581_10880): cysteine desulfurase NifS [K04487; EC 2.8.1.7]
  iscS (IP581_16820): cysteine desulfurase [K04487; EC 2.8.1.7]
  tusD (IP581_21240): tRNA 2-thiouridine synthesizing protein D [K07235; EC 2.8.1.-]
  tusC (IP581_21235): tRNA 2-thiouridine synthesizing protein C [K07236]
  tusB (IP581_21230): tRNA 2-thiouridine synthesizing protein B [K07237]
  tusE (IP581_08020): tRNA 2-thiouridine synthesizing protein E [K11179; EC 2.8.1.-]
  IP581_09775: sulfurtransferase [K21028; EC 2.8.1.11]
  moeB (IP581_07270): molybdopterin-synthase adenylyltransferase MoeB [K21029; EC 2.7.7.80]
